# Protein biosynthesis > ribosome biogenesis > rRNA biosynthesis > ITS2 rRNA removal > pre-rRNA cleavage factor (LAS1)

Organism: Eucalyptus grandis
Source: MapMan bin assignment (PLAZA 5.0)

Genes assigned to this bin (1):
- LOC104421464 (uncharacterized LOC104421464)

Identifier: 17.1.1.9.1
Parent bin: Protein biosynthesis > ribosome biogenesis > rRNA biosynthesis > ITS2 rRNA removal
